Succinyl-CoA degradation in Tribolium castaneum

Class: Ketone metabolism. Proteins placed by automatic annotation (unreviewed entries).

Sub-pathway: acetoacetyl-CoA from succinyl-CoA
Step 1 of 1: 3-oxoacid CoA-transferase (EC 2.8.3.5). Genes: AUGUSTUS-3.0.2_11712 (TcasGA2_TC011712, D6X0C8)
  a 3-oxo acid + succinyl-CoA = a 3-oxoacyl-CoA + succinate [RHEA:24564]
